NAD Metabolism in Jannaschia rubra CECT 5088
Subsystem of EMBL GEMs Jannaschia rubra CECT 5088, a genome-scale metabolic model of Jannaschia rubra CECT 5088. It holds 5 reactions and 4 genes.
The model file names no subsystems; reactions are grouped by the subsystem or pathway that their identifiers have in BiGG, VMH, KEGG or MetaCyc, so a group may be only a fragment of its pathway.

reaction | equation | compartment | EC | gene rule | PMID
Nicotinate-mononucleotide adenylyltransferase | ATP + Deamino-NAD+ + L-Glutamine + H2O => AMP + L-Glutamate + H+ + NAD+ + Diphosphate | cytosol | 6.3.5.1 | WP_055681604.1 | -
Nicotinamide ribonucleotide phosphohydrolase | H2O + NMN => Phosphate + N Ribosylnicotinamide C11H15N2O5 | cytosol | 3.1.3.5 | WP_055680870.1 or WP_055681128.1 | -
Purine nucleoside phosphorylase | Phosphate + N Ribosylnicotinamide C11H15N2O5 <=> H+ + Nicotinamide + Alpha-D-Ribose 1-phosphate | cytosol | 2.4.2.1 | WP_055682787.1 | -
Nicotinate D-ribonucleotide synthase (ATP) | ATP + Nicotinate D-ribonucleoside => ADP + H+ + Nicotinate D-ribonucleotide | cytosol | 2.7.1.173 | WP_055680870.1 or WP_055681128.1 | -
5'-nucleotidase | H2O + Nicotinate D-ribonucleotide => Phosphate + Nicotinate D-ribonucleoside | cytosol | 3.1.3.5 | WP_055681128.1 | -

Genes: WP_055681604.1, WP_055680870.1, WP_055681128.1, WP_055682787.1